Organism: Thalassovita mangrovi. Proteins placed by automatic annotation (unreviewed entries).

Sub-pathway: 7,8-dihydroneopterin triphosphate from GTP
Step 1 of 1: GTP cyclohydrolase I (EC 3.5.4.16). Genes: folE2 (GR167_05410, A0A6L8LG99)
  GTP + H2O = 7,8-dihydroneopterin 3'-triphosphate + formate + H(+) [RHEA:17473]

Pathway: 7,8-dihydroneopterin triphosphate biosynthesis (cofactor biosynthesis) in Thalassovita mangrovi.
